Amino sugar and nucleotide sugar metabolism - Spirosoma linguale
KEGG pathway sli00520
Organism: Spirosoma linguale (Prokaryotes > Bacteria > Bacteroidota > Spirosoma)
The steps and any description are KEGG's general ones. This genome's genes are matched to them by orthology.
Class: Metabolism > Glycan biosynthesis and metabolism

## UDP-Glc biosynthesis, Glc => UDP-Glc (module M00549, complete in this genome)
Step 1: alpha-D-Glucose => alpha-D-Glucose 6-phosphate. ATP + alpha-D-Glucose <=> ADP + alpha-D-Glucose 6-phosphate (R01786, EC 2.7.1.2). Catalysed by glucokinase: Slin_2562, Slin_2646, Slin_5156, Slin_6585.
Step 2: alpha-D-Glucose 6-phosphate <=> D-Glucose 1-phosphate. D-Glucose 1-phosphate <=> alpha-D-Glucose 6-phosphate (R00959, EC 5.4.2.2). Catalysed by phosphoglucomutase: Slin_2990.
Step 3: D-Glucose 1-phosphate <=> UDP-glucose. UTP + D-Glucose 1-phosphate <=> Diphosphate + UDP-glucose (R00289, EC 2.7.7.9). Catalysed by UTP--glucose-1-phosphate uridylyltransferase: Slin_2596, Slin_4182.

## GDP-Man biosynthesis, Fru-6P => GDP-Man (module M01000, complete in this genome)
Step 1: D-Fructose 6-phosphate <=> D-Mannose 6-phosphate. D-Mannose 6-phosphate <=> D-Fructose 6-phosphate (R00772, EC 5.3.1.8). Catalysed by mannose-6-phosphate isomerase: Slin_0309.
Step 2: D-Mannose 6-phosphate <=> D-Mannose 1-phosphate (R01818, EC 5.4.2.8). Catalysed by phosphomannomutase: Slin_2856.
Step 3: D-Mannose 1-phosphate <=> GDP-mannose. GTP + D-Mannose 1-phosphate <=> Diphosphate + GDP-mannose (R00885, EC 2.7.7.13). Catalysed by mannose-1-phosphate guanylyltransferase: Slin_5196.

## UDP-GlcA/GalA biosynthesis, UDP-Glc => UDP-GlcA => UDP-GalA (module M00999, complete in this genome)
Step 1: UDP-glucose => UDP-glucuronate. UDP-glucose + H2O + 2 NAD+ <=> UDP-glucuronate + 2 NADH + 2 H+ (R00286, EC 1.1.1.22). Catalysed by UDPglucose 6-dehydrogenase: Slin_3526.
Step 2: UDP-glucuronate <=> UDP-D-galacturonate (R01385, EC 5.1.3.6). Catalysed by UDP-glucuronate 4-epimerase: Slin_6419.

## UDP-Galf biosynthesis, UDP-Glc => UDP-Galf (module M01004, complete in this genome)
Step 1: UDP-glucose <=> UDP-alpha-D-galactose (R00291, EC 5.1.3.2). Catalysed by UDP-glucose 4-epimerase: Slin_5839.
Step 2: UDP-alpha-D-galactose <=> UDP-alpha-D-galactofuranose (R00505, EC 5.4.99.9). Catalysed by UDP-galactopyranose mutase: Slin_4165.

## UDP-MurNAc biosynthesis, Fru-6P => UDP-MurNAc (module M00995, partly present)
Step 1: D-Fructose 6-phosphate => D-Glucosamine 6-phosphate. L-Glutamine + D-Fructose 6-phosphate <=> L-Glutamate + D-Glucosamine 6-phosphate (R00768, EC 2.6.1.16). Catalysed by glutamine---fructose-6-phosphate transaminase (isomerizing): Slin_2658, Slin_4464.
Step 2: D-Glucosamine 6-phosphate <=> alpha-D-Glucosamine 1-phosphate. Reaction R02060. No gene is listed for this step.
Step 3: alpha-D-Glucosamine 1-phosphate => N-Acetyl-alpha-D-glucosamine 1-phosphate. Reaction R05332. No gene is listed for this step.
Step 4: N-Acetyl-alpha-D-glucosamine 1-phosphate => UDP-N-acetyl-alpha-D-glucosamine. Reaction R00416. No gene is listed for this step.
Step 5: UDP-N-acetyl-alpha-D-glucosamine => UDP-N-acetyl-3-(1-carboxyvinyl)-D-glucosamine. Phosphoenolpyruvate + UDP-N-acetyl-alpha-D-glucosamine <=> UDP-N-acetyl-3-(1-carboxyvinyl)-D-glucosamine + Orthophosphate (R00660, EC 2.5.1.7). Catalysed by UDP-N-acetylglucosamine 1-carboxyvinyltransferase: Slin_6517.
Step 6: UDP-N-acetyl-3-(1-carboxyvinyl)-D-glucosamine => UDP-N-acetylmuramate. UDP-N-acetylmuramate + NAD+ <=> UDP-N-acetyl-3-(1-carboxyvinyl)-D-glucosamine + NADH + H+ (R03191, EC 1.3.1.98). Catalysed by UDP-N-acetylmuramate dehydrogenase: Slin_5155. Alternatively: UDP-N-acetylmuramate + NADP+ <=> UDP-N-acetyl-3-(1-carboxyvinyl)-D-glucosamine + NADPH + H+ (R03192, EC 1.3.1.98). Catalysed by UDP-N-acetylmuramate dehydrogenase: Slin_5155.

## Further reactions
1,6-Anhydro-N-acetyl-beta-muramate => N-Acetylmuramic acid 6-phosphate. ATP + 1,6-Anhydro-N-acetyl-beta-muramate + H2O <=> ADP + N-Acetylmuramic acid 6-phosphate (R12755, EC 2.7.1.170). Catalysed by anhydro-N-acetylmuramic acid kinase: Slin_5693.
alpha-D-Galactose => alpha-D-Galactose 1-phosphate. ATP + alpha-D-Galactose <=> ADP + alpha-D-Galactose 1-phosphate (R01092, EC 2.7.1.6). Catalysed by galactokinase: Slin_1000, Slin_3026.
D-Glucosamine 6-phosphate => D-Fructose 6-phosphate. D-Glucosamine 6-phosphate + H2O <=> D-Fructose 6-phosphate + Ammonia (R00765, EC 3.5.99.6). Catalysed by glucosamine-6-phosphate deaminase: Slin_5415, Slin_6213.
UDP-N-acetyl-alpha-D-glucosamine <=> UDP-N-acetyl-D-mannosamine (R00420, EC 5.1.3.14). Catalysed by UDP-N-acetylglucosamine 2-epimerase (non-hydrolysing): Slin_4071.
Chitin => N-Acetyl-D-glucosamine. Chitin + H2O <=> N-Acetyl-D-glucosamine + Chitin (R01206, EC 3.2.1.14). Catalysed by chitinase: Slin_2268, Slin_3356.
N-Acetyl-D-glucosamine <=> N-Acetyl-D-mannosamine (R01207, EC 5.1.3.8). Catalysed by N-acylglucosamine 2-epimerase: Slin_2630, Slin_5917.
N-Acetyl-D-glucosamine 6-phosphate => D-Glucosamine 6-phosphate. N-Acetyl-D-glucosamine 6-phosphate + H2O <=> D-Glucosamine 6-phosphate + Acetate (R02059, EC 3.5.1.25). Catalysed by N-acetylglucosamine-6-phosphate deacetylase: Slin_2932, Slin_6212.
Chitin => Chitobiose. Chitin + H2O <=> Chitobiose + Chitin (R02334, EC 3.2.1.14). Catalysed by chitinase: Slin_2268, Slin_3356.
Chitobiose => N-Acetyl-D-glucosamine. Chitobiose + H2O <=> 2 N-Acetyl-D-glucosamine (R00022, EC 3.2.1.52). Catalysed by beta-N-acetylhexosaminidase: Slin_4196, Slin_5392; hexosaminidase: Slin_0607, Slin_1285, Slin_2031, Slin_3893, Slin_3975, Slin_4336, Slin_6221, Slin_6586.
N-Acetylmuramic acid 6-phosphate <=> N-Acetyl-D-glucosamine 6-phosphate. (R)-Lactate + N-Acetyl-D-glucosamine 6-phosphate <=> N-Acetylmuramic acid 6-phosphate + H2O (R08555, EC 4.2.1.126). Catalysed by N-acetylmuramic acid 6-phosphate etherase: Slin_5916.
alpha-D-Glucose 6-phosphate <=> beta-D-Fructose 6-phosphate (R02740, EC 5.3.1.9). Catalysed by glucose-6-phosphate isomerase: Slin_0481.
alpha-D-Glucose 6-phosphate <=> D-Fructose 6-phosphate (R13199, EC 5.3.1.9). Catalysed by glucose-6-phosphate isomerase: Slin_0481.
D-Glucose 1-phosphate => dTDP-glucose. dTTP + D-Glucose 1-phosphate <=> Diphosphate + dTDP-glucose (R02328, EC 2.7.7.24). Catalysed by glucose-1-phosphate thymidylyltransferase: Slin_5841.
1,4-beta-D-Xylan => D-Xylose. D-Xylose + 1,4-beta-D-Xylan <=> 1,4-beta-D-Xylan + H2O (R01433, EC 3.2.1.37). Catalysed by xylan 1,4-beta-xylosidase: Slin_1416, Slin_1423, Slin_2108, Slin_2639, Slin_3360, Slin_3934, Slin_4540.
UDP-L-arabinose <=> UDP-L-arabinofuranose (R09009, EC 5.4.99.9). Catalysed by UDP-galactopyranose mutase: Slin_4165.
Arabinan => L-Arabinose. Arabinan + H2O <=> Arabinan + L-Arabinose (R01762, EC 3.2.1.55). Catalysed by alpha-L-arabinofuranosidase: Slin_1237.
GDP-mannose <=> GDP-L-galactose (R00889, EC 5.1.3.18). Catalysed by GDP-D-mannose 3', 5'-epimerase: Slin_4358.
GDP-mannose <=> GDP-L-gulose (R07672, EC 5.1.3.18). Catalysed by GDP-D-mannose 3', 5'-epimerase: Slin_4358.
D-Fructose => D-Fructose 6-phosphate. ATP + D-Fructose <=> ADP + D-Fructose 6-phosphate (R00760, EC 2.7.1.4). Catalysed by fructokinase: Slin_1583, Slin_3183.

## Compounds on the reference map, across all species
UDP-glucose; D-Glucose; UDP-N-acetyl-alpha-D-glucosamine; UDP-alpha-D-galactose; D-Fructose 6-phosphate; D-Fructose; GDP-mannose; D-Glucose 1-phosphate; N-Acetyl-D-glucosamine; D-Mannose; UDP-glucuronate; D-Xylose; UDP-D-xylose; D-Glucuronate; UDP-N-acetyl-D-galactosamine; D-Arabinose; L-Arabinose; alpha-D-Glucose; D-Mannose 6-phosphate; GDP-L-fucose; D-Glucosamine; D-Galacturonate; D-Glucosamine 6-phosphate; N-Acetyl-D-glucosamine 6-phosphate; GDP-glucose; alpha-D-Galactose 1-phosphate; Chitin; ADP-glucose; CDP-glucose; UDP-D-galacturonate; D-Mannose 1-phosphate; N-Acetyl-D-mannosamine; alpha-D-Glucose 6-phosphate; Pectin; Chitosan; dTDP-glucose; UDP-L-arabinose; GDP-D-mannuronate; alpha-D-Galactose; L-Fucose; UDP-N-acetylmuramate; N-Acetyl-D-galactosamine; UDP-N-acetyl-D-mannosamine; UDP-apiose; Chitobiose; D-Galactosamine; GDP-L-galactose; 1,4-beta-D-Xylan; Arabinan; N-Acetylmuramate; L-Fucose 1-phosphate; UDP-alpha-D-galactofuranose; alpha-D-Xylose 1-phosphate; beta-L-Arabinose 1-phosphate; 1-Phospho-alpha-D-galacturonate; N-Acetyl-D-mannosamine 6-phosphate; N-Acetyl-alpha-D-glucosamine 1-phosphate; UDP-N-acetyl-3-(1-carboxyvinyl)-D-glucosamine; D-Glucuronate 1-phosphate; D-Glucosaminide; alpha-D-Glucosamine 1-phosphate; N-Acetyl-D-galactosamine 6-phosphate; D-Galactosamine 6-phosphate; UDP-6-sulfoquinovose; GDP-L-gulose; alpha-D-Arabinopyranose 1-phosphate; N-Acetylmuramic acid 6-phosphate; GDP-D-arabinopyranose; N-Acetyl-alpha-D-galactosamine 1-phosphate; UDP-L-arabinofuranose; 1,6-Anhydro-N-acetyl-beta-muramate; N-Acetylmuramic acid alpha-1-phosphate; alpha-D-Galactosamine 1-phosphate

## Modules complete in this genome
UDP-Glc biosynthesis, Glc => UDP-Glc (M00549)
UDP-GlcA/GalA biosynthesis, UDP-Glc => UDP-GlcA => UDP-GalA (M00999)
UDP-Galf biosynthesis, UDP-Glc => UDP-Galf (M01004)
GDP-Man biosynthesis, Fru-6P => GDP-Man (M01000)

## Related pathways
Glycolysis / Gluconeogenesis; Pentose and glucuronate interconversions; Fructose and mannose metabolism; Galactose metabolism; Ascorbate and aldarate metabolism; Starch and sucrose metabolism; Streptomycin biosynthesis; Polyketide sugar unit biosynthesis; Acarbose and validamycin biosynthesis; Lipopolysaccharide biosynthesis; Biosynthesis of various nucleotide sugars; Peptidoglycan biosynthesis
